# Cornified envelope formation - Passer montanus (Eurasian tree sparrow)
KEGG pathway pmoa04382
Organism: Passer montanus (Eurasian tree sparrow) (Eukaryotes > Animals > Birds > Passeriformes)
Projected from a reference pathway through KEGG orthologs, so not all of it need apply to this organism.
Class: Organismal Systems > Development and regeneration

## Interactions and regulation (reference wiring, genes placed by orthology)
- Key: -> activation, -| inhibition, => induced expression, =| repressed expression, --- binding, -+- dissociation, ..> indirect effect, -/- lost interaction, ... state change.
- Ultra-long-chain omega-hydroxy fatty acid --- the complex of KRT80 group (KRT80, KRT8, 120500589 [KRT2], 120500590 [KRT2], 120500592 [KRT2], 120500593 [KRT2], 120500594 [KRT2], 120500612 [KRT2], 120500615 [KRT2], 120500618 [KRT2], 120500619 [KRT2], 120500620 [KRT2], 120500621 [KRT2], 120500622 [KRT2]) + DSG2/120512123 [DSG4]

## Genes
- JUP (120496670): junction plakoglobin [K10056]
- PKP1 (120497285): plakophilin-1 [K10387]
- PKP2 (120501701): plakophilin-2 isoform X1 [K12642]
- CLDN18 (120496474): claudin-18 isoform X1 [K06087]
- 120496513: claudin-17-like [K06087]
- CLDN23 (120497962): claudin-23 [K06087]
- 120497999: claudin-22-like [K06087]
- CLDN19 (120498983): claudin-19 [K06087]
- 120499000: claudin-16-like isoform X1 [K06087]
- CLDN20 (120501413): claudin-20 [K06087]
- CLDN12 (120502761): claudin-12 [K06087]
- CLDN11 (120504247): claudin-11 [K06087]
- CLDN16 (120504311): claudin-16 [K06087]
- CLDN1 (120504359): claudin-1 [K06087]
- CLDN34 (120504747): claudin-34 [K06087]
- 120508476: putative claudin-24 [K06087]
- CLDN5 (120509623): claudin-5 [K06087]
- 120511205: claudin-19-like isoform X1 [K06087]
- CLDN14 (120511869): claudin-14 [K06087]
- CLDN10 (120512302): claudin-10 isoform X1 [K06087]
- CLDN2 (120512609): claudin-2 [K06087]
- 120513437: claudin-4-like isoform X1 [K06087]
- 120513438: claudin-3-like [K06087]
- CLDN3 (120513470): claudin-3 [K06087]
- OCLN (120495702): LOW QUALITY PROTEIN: occludin [K06088]
- TJP1 (120508835): tight junction protein ZO-1 isoform X1 [K05701]
- DSG2 (120512151): desmoglein-2 [K07597]
- 120512123: desmoglein-1-like [K07599]
- DSP (120503555): desmoplakin isoform X1 [K10381]
- 120500589: keratin, type II cytoskeletal 4-like [K07605]
- 120500590: keratin, type II cytoskeletal 4-like [K07605]
- 120500592: keratin, type II cytoskeletal 6B-like [K07605]
- 120500593: keratin, type II cytoskeletal 6A-like isoform X1 [K07605]
- 120500594: keratin, type II cytoskeletal cochleal [K07605]
- KRT80 (120500595): keratin, type II cytoskeletal 80 [K07605]
- KRT8 (120500610): keratin, type II cytoskeletal 8 isoform X1 [K07605]
- 120500612: keratin, type II cytoskeletal 7-like [K07605]
- 120500615: keratin, type II cytoskeletal 6A-like [K07605]
- 120500618: LOW QUALITY PROTEIN: keratin, type II cytoskeletal 75-like [K07605]
- 120500619: keratin, type II cytoskeletal cochleal-like [K07605]
- 120500620: keratin, type II cytoskeletal 8-like [K07605]
- 120500621: keratin, type II cytoskeletal 3-like [K07605]
- 120500622: keratin, type II cytoskeletal 5-like [K07605]
- 120496596: keratin, type I cytoskeletal 47 kDa-like [K07604]
- 120496597: LOW QUALITY PROTEIN: keratin, type I cytoskeletal 14-like [K07604]
- 120496630: keratin, type I cytoskeletal 12-like isoform X1 [K07604]
- 120496631: keratin, type I cytoskeletal 15-like [K07604]
- KRT23 (120496632): keratin, type I cytoskeletal 23 [K07604]
- 120496633: keratin, type I cytoskeletal 20-like [K07604]
- 120496634: keratin, type I cytoskeletal 19-like [K07604]
- 120496663: keratin, type I cytoskeletal 14 [K07604]
- 120496664: LOW QUALITY PROTEIN: keratin, type I cytoskeletal 14-like [K07604]
- 120496678: keratin, type I cytoskeletal 14-like [K07604]
- 120496680: keratin, type I cytoskeletal 17-like isoform X1 [K07604]
- 120496685: keratin, type I cytoskeletal 19-like [K07604]
- 120496686: keratin, type I cytoskeletal 19 [K07604]
- KRT18 (120500611): keratin, type I cytoskeletal 18 [K07604]
- PLEC (120502894): plectin [K10388]
- DST (120510495): dystonin isoform X1 [K10382]
- COL17A1 (120502163): collagen alpha-1(XVII) chain [K07603]
- ITGA6 (120513377): integrin alpha-6 isoform X1 [K06485]
- ITGB4 (120505405): integrin beta-4 [K06525]
- LAMA5 (120506997): laminin subunit alpha-5 isoform X1 [K06240]
- 120512136: laminin subunit alpha-3-like isoform X1 [K06240]
- LAMB3 (120495940): laminin subunit beta-3 isoform X1 [K06244]
- LAMC2 (120510494): laminin subunit gamma-2 [K06246]
- COL4A2 (120504586): collagen alpha-2(IV) chain [K06237]
- COL4A1 (120504588): collagen alpha-1(IV) chain [K06237]
- COL4A6 (120506229): collagen alpha-6(IV) chain isoform X1 [K06237]
- COL4A5 (120506230): collagen alpha-5(IV) chain isoform X1 [K06237]
- COL4A4 (120508627): collagen alpha-4(IV) chain isoform X1 [K06237]
- COL4A3 (120508629): collagen alpha-3(IV) chain isoform X1 [K06237]
- COL7A1 (120514004): collagen alpha-1(VII) chain isoform X1 [K16628]
- EVPL (120505701): envoplakin [K10383]
- PPL (120512986): periplakin [K10386]
- KAZN (120511068): kazrin isoform X1 [K28344]
- 120502996: protein-glutamine gamma-glutamyltransferase 5-like [K05622; EC 2.3.2.13]
- 120501911: loricrin-like [K10385]
- 120501873: LOW QUALITY PROTEIN: trichohyalin-like [K18626]
- 120497836: protein-glutamine gamma-glutamyltransferase E-like isoform X1 [K05620; EC 2.3.2.13]
- S100A1 (120501890): protein S100-A1 [K23758]
- 120501884: protein S100-A4-like [K23761]
- 120501885: protein S100-A4-like [K23761]
- 120501909: protein S100-A8-like [K21126]
- 120501886: protein MRP-126-like [K21128]
- 120501906: protein S100-A9-like [K21128]
- S100A10 (120511154): protein S100-A10 [K17274]
- 120501872: protein S100-A11-like [K23765]
- S100A13 (120501891): protein S100-A13 [K23765]
- S100A14 (120501892): protein S100-A14 [K23767]
- 120501907: protein S100-A14-like [K23767]
- S100A16 (120501866): protein S100-A16 isoform X1 [K23768]
- ELOVL1 (120503307): elongation of very long chain fatty acids protein 1 isoform X1 [K10247; EC 2.3.1.199]
- 120507682: elongation of very long chain fatty acids protein 4-like isoform X1 [K10249; EC 2.3.1.199]
- ELOVL4 (120512286): elongation of very long chain fatty acids protein 4 isoform X1 [K10249; EC 2.3.1.199]
- 120504857: cytochrome P450 4F22-like [K17731; EC 1.14.14.177]
- SLC27A4 (120507427): long-chain fatty acid transport protein 4 [K08745; EC 6.2.1.-]
- SPTLC2 (120500387): serine palmitoyltransferase 2 [K00654; EC 2.3.1.50]
- SPTLC3 (120506068): serine palmitoyltransferase 3 [K00654; EC 2.3.1.50]
- SPTLC1 (120509475): serine palmitoyltransferase 1 [K00654; EC 2.3.1.50]
- KDSR (120508318): 3-ketodihydrosphingosine reductase isoform X1 [K04708; EC 1.1.1.102]
- CERS3 (120509089): ceramide synthase 3 [K24622; EC 2.3.1.297, 2.3.1.298]
- PNPLA1 (120497628): omega-hydroxyceramide transacylase [K16813; EC 2.3.1.296]
- ABHD5 (120503218): 1-acylglycerol-3-phosphate O-acyltransferase ABHD5 [K13699; EC 2.3.1.51]
- UGCG (120513661): ceramide glucosyltransferase [K00720; EC 2.4.1.80]
- ABCA12 (120511481): ATP-binding cassette sub-family [K05646]
- TMEM79 (120498878): transmembrane protein 79 [K28333]
- 120503612: hydroperoxide isomerase ALOXE3-like isoform X1 [K18684; EC 4.2.1.152, 5.4.4.7]
- 120498940: lysosomal acid glucosylceramidase-like isoform X1 [K01201; EC 3.2.1.45]
- 120498943: lysosomal acid glucosylceramidase-like isoform X1 [K01201; EC 3.2.1.45]
- GBA2 (120502363): non-lysosomal glucosylceramidase [K17108; EC 3.2.1.45]
- PPP2CA (120498601): serine/threonine-protein phosphatase 2A catalytic subunit alpha isoform [K04382; EC 3.1.3.16]
- PPP2CB (120502685): serine/threonine-protein phosphatase 2A catalytic subunit beta isoform isoform X1 [K04382; EC 3.1.3.16]
- 120508529: serine/threonine-protein phosphatase 2A 65 kDa regulatory subunit [K03456]
- PPP2R2A (120497166): serine/threonine-protein phosphatase 2A 55 kDa regulatory subunit [K04354]
- PPP2R2B (120498684): serine/threonine-protein phosphatase 2A 55 kDa regulatory subunit [K04354]
- PPP2R2C (120511612): protein phosphatase 2, regulatory subunit B, gamma isoform X1 [K04354]
- PPP2R2D (120512727): serine/threonine-protein phosphatase 2A 55 kDa regulatory subunit [K04354]
- PPP2R3A (120496435): serine/threonine-protein phosphatase 2A regulatory subunit B'' subunit alpha isoform X1 [K11583]
- PPP2R3C (120500366): serine/threonine-protein phosphatase 2A regulatory subunit B'' subunit gamma isoform X1 [K11583]
- PPP2R3B (120510193): serine/threonine-protein phosphatase 2A regulatory subunit B'' subunit beta isoform X1 [K11583]
- PPP2R5A (120496876): serine/threonine-protein phosphatase 2A 56 kDa regulatory subunit alpha isoform [K11584]
- PPP2R5D (120500916): serine/threonine-protein phosphatase 2A 56 kDa regulatory subunit delta isoform [K11584]
- PPP2R5C (120503749): serine/threonine-protein phosphatase 2A 56 kDa regulatory subunit gamma isoform isoform X1 [K11584]
- PPP2R5E (120513496): serine/threonine-protein phosphatase 2A 56 kDa regulatory subunit epsilon isoform [K11584]
- FURIN (120509005): furin isoform X1 [K01349; EC 3.4.21.75]
- PCSK6 (120509139): proprotein convertase subtilisin/kexin type 6 isoform X1 [K08672; EC 3.4.21.-]
- ST14 (120508441): suppressor of tumorigenicity 14 protein isoform X1 [K08670; EC 3.4.21.109]
- 120496750: protein-arginine deiminase type-3-like [K01481; EC 3.5.3.15]
- 120496751: protein-arginine deiminase type-1-like [K01481; EC 3.5.3.15]
- PADI2 (120496759): protein-arginine deiminase type-2 [K01481; EC 3.5.3.15]
- CAPN11 (120496887): calpain-11 [K01367; EC 3.4.22.52]
- CAPN1 (120504486): calpain-1 catalytic subunit [K01367; EC 3.4.22.52]
- BLMH (120507781): bleomycin hydrolase [K01372; EC 3.4.22.40]
- HAL (120499873): histidine ammonia-lyase [K01745; EC 4.3.1.3]
